Organism: Zostera marina
Source: MapMan bin assignment (PLAZA 5.0)

Subgroup 1 (1):
Zosma04g21440

Subgroup 2 (5):
Zosma03g18100, Zosma03g15690, Zosma03g17300, Zosma04g01300, Zosma04g20810

Subgroup 3 (2):
Zosma04g25380, Zosma06g12160

Subgroup 4 (11):
Zosma01g27880, Zosma06g22530, Zosma03g01980, Zosma05g18470, Zosma02g25630, Zosma01g01580, Zosma05g23310, Zosma05g13400, Zosma01g07230, Zosma06g23030, Zosma06g05540

Subgroup 5 (2):
Zosma01g05740 Zosma03g32330

Subgroup 6 (3):
Zosma03g23300, Zosma05g19320, Zosma06g11070

Subgroup 7 (3):
Zosma05g02640, Zosma02g02000, Zosma04g15040

Subgroup 8 (1):
Zosma05g31210

Subgroup 9 (9):
Zosma01g00400, Zosma01g31170, Zosma01g31310, Zosma03g06490, Zosma03g26210, Zosma05g18620, Zosma05g30440, Zosma06g00690, Zosma06g06620

Subgroup 10 (1):
Zosma03g03650

Subgroup 11 (3):
Zosma01g24210 Zosma01g38080 Zosma04g25740

MapMan bin: Cytoskeleton organisation > microtubular network > Kinesin microtubule-based motor protein activities
Identifier: 20.1.3
Parent bin: Cytoskeleton organisation > microtubular network
Child terms with annotated genes: Cytoskeleton organisation > microtubular network > Kinesin microtubule-based motor protein activities > motor protein (Kinesin-1) (1); Cytoskeleton organisation > microtubular network > Kinesin microtubule-based motor protein activities > motor protein (Kinesin-12) (5); Cytoskeleton organisation > microtubular network > Kinesin microtubule-based motor protein activities > motor protein (Kinesin-13) (2); Cytoskeleton organisation > microtubular network > Kinesin microtubule-based motor protein activities > motor protein (Kinesin-14) (11); Cytoskeleton organisation > microtubular network > Kinesin microtubule-based motor protein activities > motor protein (Kinesin-U) (2); Cytoskeleton organisation > microtubular network > Kinesin microtubule-based motor protein activities > motor protein (Kinesin-4) (3); Cytoskeleton organisation > microtubular network > Kinesin microtubule-based motor protein activities > motor protein (Kinesin-5) (3); Cytoskeleton organisation > microtubular network > Kinesin microtubule-based motor protein activities > motor protein (Kinesin-6) (1); Cytoskeleton organisation > microtubular network > Kinesin microtubule-based motor protein activities > motor protein (Kinesin-7) (9); Cytoskeleton organisation > microtubular network > Kinesin microtubule-based motor protein activities > motor protein (Kinesin-8) (1); Cytoskeleton organisation > microtubular network > Kinesin microtubule-based motor protein activities > motor protein (Kinesin-10) (3)
